Pathway: Thyroid hormone synthesis - Ovis canadensis (bighorn sheep)
KEGG pathway ocan04918
Organism: Ovis canadensis (bighorn sheep) (Eukaryotes > Animals > Mammals > Artiodactyla)
The steps and any description are KEGG's general ones. This genome's genes are matched to them by orthology.
Only part of this genome's gene assignments is listed here.
Class: Organismal Systems > Endocrine system

## Interactions and regulation (reference wiring, genes placed by orthology)
Key: -> activation, -| inhibition, => induced expression, =| repressed expression, --- binding, -+- dissociation, ..> indirect effect, -/- lost interaction, ... state change.
GNAS/138417600 [GNAS] -> ADCY1 group (ADCY1, ADCY2, ADCY3, ADCY4, ADCY5, ADCY6, ADCY7, ADCY8, ADCY9)
ADCY1 group -> 3',5'-Cyclic AMP
3',5'-Cyclic AMP -> PRKACA/PRKACB
PRKACA/PRKACB -> PAX8; CREB1 group (CREB1, ATF4, CREB3L4, CREB3L1, CREB3, CREB3L2, CREB3L3, CREB5, ATF6B, 138445340 [ATF4])
CREB1 group => TG
PAX8 => TG
GNAQ -> PLCB1 group (PLCB1, PLCB4, PLCB3, PLCB2)
PLCB1 group -> Diacylglycerol; D-myo-Inositol 1,4,5-trisphosphate
D-myo-Inositol 1,4,5-trisphosphate -> ITPR1/ITPR2
Diacylglycerol -> PRKCA/PRKCB/PRKCG
PRKCA/PRKCB/PRKCG -> PAX8; CREB1 group
138414948 [ASGR1] --- TG
3-Iodo-L-tyrosine --- TG
3,5-Diiodo-L-tyrosine --- TG
Triiodothyronine --- TG
Thyroxine --- TG

## Genes
GSR (138430876): glutathione reductase (NADPH) [K00383; EC 1.8.1.7]
TPO (138432507): thyroid peroxidase [K00431; EC 1.11.1.8]
GPX8 (138422007): glutathione peroxidase [K00432; EC 1.11.1.9]
GPX1 (138424875): glutathione peroxidase [K00432; EC 1.11.1.9]
GPX5 (138425626): glutathione peroxidase [K00432; EC 1.11.1.9]
GPX6 (138425629): glutathione peroxidase [K00432; EC 1.11.1.9]
GPX3 (138441381): glutathione peroxidase [K00432; EC 1.11.1.9]
GPX2 (138443819): glutathione peroxidase [K00432; EC 1.11.1.9]
ATP1B1 (138416446): sodium/potassium-transporting ATPase subunit beta [K01540]
138422136: sodium/potassium-transporting ATPase subunit beta [K01540]
ATP1B3 (138425736): sodium/potassium-transporting ATPase subunit beta [K01540]
138446292: sodium/potassium-transporting ATPase subunit beta [K01540]
ATP1B2 (138447470): sodium/potassium-transporting ATPase subunit beta [K01540]
ATP1B4 (138931162): sodium/potassium-transporting ATPase subunit beta [K01540]
PRKCA (138414601): classical protein kinase C alpha type [K02677; EC 2.7.11.13]
PRKACA (138440826): protein kinase A [K04345; EC 2.7.11.11]
PRKACB (138443585): protein kinase A [K04345; EC 2.7.11.11]
ATF4 (138437921): cyclic AMP-dependent transcription factor ATF-4 [K04374]
138445340: cyclic AMP-dependent transcription factor ATF-4 [K04374]
GNAS (138417599): guanine nucleotide-binding protein G(s) subunit alpha [K04632]
138417600: guanine nucleotide-binding protein G(s) subunit alpha [K04632]
GNAQ (138433510): guanine nucleotide-binding protein G(q) subunit alpha [K04634]
ITPR1 (138424611): inositol 1,4,5-triphosphate receptor type 1 [K04958]
ITPR2 (138437716): inositol 1,4,5-triphosphate receptor type 2 [K04959]
PLCB1 (138416905): phosphatidylinositol phospholipase C, beta [K05858; EC 3.1.4.11]
PLCB4 (138416907): phosphatidylinositol phospholipase C, beta [K05858; EC 3.1.4.11]
PLCB3 (138426985): phosphatidylinositol phospholipase C, beta [K05858; EC 3.1.4.11]
PLCB2 (138443504): phosphatidylinositol phospholipase C, beta [K05858; EC 3.1.4.11]
CREB1 (138434151): cyclic AMP-responsive element-binding protein 1 [K05870]
ADCY1 (138438866): adenylate cyclase 1 [K08041; EC 4.6.1.1]
ADCY2 (138421786): adenylate cyclase 2 [K08042; EC 4.6.1.1]
ADCY3 (138436714): adenylate cyclase 3 [K08043; EC 4.6.1.1]
ADCY4 (138443374): adenylate cyclase 4 [K08044; EC 4.6.1.1]
ADCY5 (138421320): adenylate cyclase 5 [K08045; EC 4.6.1.1]
ADCY6 (138435803): adenylate cyclase 6 [K08046; EC 4.6.1.1]
ADCY7 (138418442): adenylate cyclase 7 [K08047; EC 4.6.1.1]
ADCY8 (138446174): adenylate cyclase 8 [K08048; EC 4.6.1.1]
ADCY9 (138429305): adenylate cyclase 9 [K08049; EC 4.6.1.1]
CGA (138445099): glycoprotein hormones alpha chain [K08522]
CREB5 (138438823): cyclic AMP-responsive element-binding protein 5 [K09047]
CREB3L4 (138415003): cyclic AMP-responsive element-binding protein 3 [K09048]
CREB3L1 (138420682): cyclic AMP-responsive element-binding protein 3 [K09048]
CREB3 (138433482): cyclic AMP-responsive element-binding protein 3 [K09048]
CREB3L2 (138439539): cyclic AMP-responsive element-binding protein 3 [K09048]
CREB3L3 (138440262): cyclic AMP-responsive element-binding protein 3 [K09048]
ATF6B (138425510): cyclic AMP-dependent transcription factor ATF-6 beta [K09049]
PAX8 (138435552): paired box protein 8 [K09293]
FOXE3 (138423004): forkhead box protein E [K09398]
FOXE1 (138433440): forkhead box protein E [K09398]
HSP90B1 (138437607): heat shock protein 90kDa beta [K09487]
HSPA5 (138436601): endoplasmic reticulum chaperone BiP [K09490; EC 5.6.1.10]
PDIA4 (138439603): protein disulfide-isomerase A4 [K09582; EC 5.3.4.1]
138414948: asialoglycoprotein receptor 1 [K10063]
TG (138445691): thyroglobulin [K10809]
SLC26A4 (138439290): solute carrier family 26 (sodium-independent chloride/iodide transporter), member 4 [K14702]
IYD (138444994): iodotyrosine deiodinase [K17231; EC 1.21.1.1]
DUOXA2 (138444410): dual oxidase maturation factor 2 [K17232]
PRKCB (138429162): classical protein kinase C beta type [K19662; EC 2.7.11.13]
PRKCG (138418278): classical protein kinase C gamma type [K19663; EC 2.7.11.13]
TTR (138428387): transthyretin [K20731]
